Clusters of the STRING functional association network
Organism: Flavobacterium johnsoniae UW101
Each line gives the genes, then the name.

accA, fabH, accC, accB, accD -> acetyl-CoA carboxylase complex, and Biotin
FJOH_RS05050, FJOH_RS05755, FJOH_RS12425, FJOH_RS17870, fabV -> Mixed, incl. Nitronate monooxygenase, and Ribonucleotide reductase-like
FJOH_RS19715, FJOH_RS19720, FJOH_RS19725, FJOH_RS19730, FJOH_RS19735, FJOH_RS19740, FJOH_RS19745 -> Mixed, incl. 4-phosphopantetheinyl transferase domain, and FabA-like domain
FJOH_RS22960, FJOH_RS22965, FJOH_RS22970, FJOH_RS22975, FJOH_RS22980 -> 2-dehydro-3-deoxy-D-gluconate 5-dehydrogenase activity, and Transcription regulator HTH-like
FJOH_RS00640, acpP, FJOH_RS05980, FJOH_RS09145, FJOH_RS10860, FJOH_RS10870, FJOH_RS10875, FJOH_RS10880, FJOH_RS10885, FJOH_RS10890, FJOH_RS10895, FJOH_RS10905, FJOH_RS10910, FJOH_RS10915, FJOH_RS10920, FJOH_RS10925, FJOH_RS10930, FJOH_RS10935, FJOH_RS10940, FJOH_RS10945, FJOH_RS10950, FJOH_RS14565, FJOH_RS16440, FJOH_RS16445, FJOH_RS16450, FJOH_RS16455, FJOH_RS16460, FJOH_RS16465, FJOH_RS16470, FJOH_RS16475, FJOH_RS16480, FJOH_RS16485, FJOH_RS16490, FJOH_RS16495, FJOH_RS16775, FJOH_RS23185, FJOH_RS23275 -> Mixed, incl. ACP-like superfamily, and Nitroreductase
acpP, FJOH_RS10860, FJOH_RS10870, FJOH_RS10875, FJOH_RS10880, FJOH_RS10885, FJOH_RS10890, FJOH_RS10895, FJOH_RS10905, FJOH_RS10910, FJOH_RS10915, FJOH_RS10920, FJOH_RS10925, FJOH_RS10930, FJOH_RS10935, FJOH_RS10940, FJOH_RS10945, FJOH_RS10950, FJOH_RS23275 -> Mixed, incl. Condensation domain, and Amide transport
acpP, FJOH_RS10870, FJOH_RS10875, FJOH_RS10880, FJOH_RS10885, FJOH_RS10890, FJOH_RS10895, FJOH_RS10905, FJOH_RS10910, FJOH_RS10915, FJOH_RS10925, FJOH_RS10935, FJOH_RS10940 -> Condensation domain, and Amide transport
acpP, FJOH_RS10870, FJOH_RS10875, FJOH_RS10880, FJOH_RS10885, FJOH_RS10890, FJOH_RS10895 -> Condensation domain, and Acyl carrier activity
FJOH_RS10905, FJOH_RS10910, FJOH_RS10915, FJOH_RS10925, FJOH_RS10935 -> Non-ribosomal peptide synthase, and Amide transport
FJOH_RS00640, FJOH_RS05980, FJOH_RS16440, FJOH_RS16445, FJOH_RS16450, FJOH_RS16455, FJOH_RS16460, FJOH_RS16465, FJOH_RS16470, FJOH_RS16475, FJOH_RS16480, FJOH_RS16485, FJOH_RS16490, FJOH_RS16495, FJOH_RS16775, FJOH_RS23185 -> Mixed, incl. Nitroreductase, and IucA / IucC family
FJOH_RS16440, FJOH_RS16450, FJOH_RS16455, FJOH_RS16460, FJOH_RS16465, FJOH_RS16475, FJOH_RS16480 -> Mixed, incl. IucA / IucC family, and Aromatic-L-amino-acid decarboxylase
FJOH_RS00640, FJOH_RS05980, FJOH_RS16485, FJOH_RS16775, FJOH_RS23185 -> CAAX-box protein maturation, and Nitrotoluene degradation
FJOH_RS05255, clpP, clpX, ftsH, lon -> ATP-dependent peptidase activity, and Band 7 domain
FJOH_RS00835, FJOH_RS00840, FJOH_RS00845, FJOH_RS00850, FJOH_RS00855, FJOH_RS00860, FJOH_RS08030, miaE, FJOH_RS08040, FJOH_RS16515, FJOH_RS16520, FJOH_RS16525, FJOH_RS19345, FJOH_RS19350, FJOH_RS19355, FJOH_RS19410, FJOH_RS19415, FJOH_RS19930, FJOH_RS19935, FJOH_RS19940, FJOH_RS20140, FJOH_RS26345, FJOH_RS20150, FJOH_RS20155, FJOH_RS20660, FJOH_RS20665, FJOH_RS20670, FJOH_RS20675, FJOH_RS20680, FJOH_RS20690, FJOH_RS20695, FJOH_RS20710, FJOH_RS20715, FJOH_RS20720, FJOH_RS20725, FJOH_RS20825, FJOH_RS22805, FJOH_RS22810, FJOH_RS24810, FJOH_RS24815 -> Mixed, incl. Transcription regulator HTH-like, and Short-chain dehydrogenase/reductase SDR
FJOH_RS00835, FJOH_RS00840, FJOH_RS00845, FJOH_RS00850, FJOH_RS00855, FJOH_RS00860, FJOH_RS19345, FJOH_RS19350, FJOH_RS19410, FJOH_RS19415, FJOH_RS19930, FJOH_RS19935, FJOH_RS19940, FJOH_RS20140, FJOH_RS26345, FJOH_RS20150, FJOH_RS20155, FJOH_RS20690, FJOH_RS20695, FJOH_RS22805, FJOH_RS22810 -> Mixed, incl. Transcription regulator HTH-like, and NAD dependent epimerase/dehydratase family
FJOH_RS19410, FJOH_RS19415, FJOH_RS19930, FJOH_RS19935, FJOH_RS19940, FJOH_RS20140, FJOH_RS26345, FJOH_RS20150, FJOH_RS20155, FJOH_RS20690, FJOH_RS20695, FJOH_RS22805, FJOH_RS22810 -> Mixed, incl. Transcription regulator HTH-like, and Enoyl-(Acyl carrier protein) reductase
FJOH_RS19410, FJOH_RS19415, FJOH_RS19930, FJOH_RS19935, FJOH_RS19940, FJOH_RS22805, FJOH_RS22810 -> Mixed, incl. NAD dependent epimerase/dehydratase family, and Enoyl-(Acyl carrier protein) reductase
FJOH_RS00840, FJOH_RS00845, FJOH_RS00850, FJOH_RS00855, FJOH_RS00860 -> Mixed, incl. Polysaccharide biosynthesis protein, and Bacterial bifunctional deaminase-reductase, C-terminal
FJOH_RS08030, miaE, FJOH_RS08040, FJOH_RS16515, FJOH_RS16520, FJOH_RS16525, FJOH_RS19355, FJOH_RS20660, FJOH_RS20665, FJOH_RS20670, FJOH_RS20675, FJOH_RS20680, FJOH_RS20710, FJOH_RS20715, FJOH_RS20720, FJOH_RS20725, FJOH_RS20825, FJOH_RS24810, FJOH_RS24815 -> Mixed, incl. AsmA-like, C-terminal, and Cupin 2, conserved barrel
FJOH_RS16515, FJOH_RS16520, FJOH_RS16525, FJOH_RS19355, FJOH_RS20660, FJOH_RS20665, FJOH_RS20670, FJOH_RS20675, FJOH_RS20680, FJOH_RS20710, FJOH_RS20715, FJOH_RS20720, FJOH_RS20725, FJOH_RS20825 -> Mixed, incl. Cupin 2, conserved barrel, and AsmA
FJOH_RS20660, FJOH_RS20665, FJOH_RS20670, FJOH_RS20675, FJOH_RS20680 -> Mixed, incl. Putative lumazine-binding, and Tautomerase/MIF superfamily
FJOH_RS20710, FJOH_RS20715, FJOH_RS20720, FJOH_RS20725, FJOH_RS20825 -> Mixed, incl. Alpha/beta hydrolase family, and Epoxide hydrolase-like
FJOH_RS00440, FJOH_RS02360, FJOH_RS02470, FJOH_RS02475, FJOH_RS02480, FJOH_RS02485, FJOH_RS02490, FJOH_RS02495, FJOH_RS02500, FJOH_RS02505, FJOH_RS06800, FJOH_RS09210, FJOH_RS13775, FJOH_RS16655, FJOH_RS16660, FJOH_RS19400, FJOH_RS19405, FJOH_RS19805, FJOH_RS19820, FJOH_RS19825, FJOH_RS19830, FJOH_RS19835, FJOH_RS19925, FJOH_RS20125, FJOH_RS22090, FJOH_RS22095, FJOH_RS22100, FJOH_RS22105, FJOH_RS22110, FJOH_RS22115, FJOH_RS22120, FJOH_RS22125, FJOH_RS22130, FJOH_RS25445, FJOH_RS25450 -> Mixed, incl. KR domain, and Tetracyclin repressor-like, C-terminal domain superfamily
FJOH_RS00440, FJOH_RS02360, FJOH_RS02470, FJOH_RS02475, FJOH_RS02480, FJOH_RS02485, FJOH_RS02490, FJOH_RS02495, FJOH_RS02500, FJOH_RS02505, FJOH_RS06800, FJOH_RS09210, FJOH_RS13775, FJOH_RS16655, FJOH_RS16660, FJOH_RS19400, FJOH_RS19405, FJOH_RS19805, FJOH_RS19820, FJOH_RS19825, FJOH_RS19830, FJOH_RS19835, FJOH_RS19925, FJOH_RS20125, FJOH_RS25445, FJOH_RS25450 -> Mixed, incl. KR domain, and Tetracyclin repressor-like, C-terminal domain superfamily
FJOH_RS00440, FJOH_RS02360, FJOH_RS06800, FJOH_RS09210, FJOH_RS13775, FJOH_RS16655, FJOH_RS16660, FJOH_RS19400, FJOH_RS19405, FJOH_RS19805, FJOH_RS19820, FJOH_RS19825, FJOH_RS19830, FJOH_RS19835, FJOH_RS19925, FJOH_RS20125, FJOH_RS25445, FJOH_RS25450 -> KR domain, and Tetracyclin repressor-like, C-terminal domain superfamily
FJOH_RS00440, FJOH_RS02360, FJOH_RS06800, FJOH_RS09210, FJOH_RS13775, FJOH_RS16655, FJOH_RS16660, FJOH_RS19400, FJOH_RS19405, FJOH_RS19925, FJOH_RS20125, FJOH_RS25445, FJOH_RS25450 -> KR domain, and Polyketide metabolic process
FJOH_RS02360, FJOH_RS06800, FJOH_RS13775, FJOH_RS19925, FJOH_RS20125 -> KR domain
FJOH_RS19805, FJOH_RS19820, FJOH_RS19825, FJOH_RS19830, FJOH_RS19835 -> Short-chain dehydrogenase/reductase, conserved site, and Cyclic nucleotide-binding domain superfamily
FJOH_RS00645, ybeY, FJOH_RS05875, FJOH_RS11470, FJOH_RS12495, FJOH_RS14610, FJOH_RS24015, FJOH_RS24110, FJOH_RS25165, FJOH_RS25220 -> Mtb iron assimilation by chelation, and Rhodanese Homology Domain
FJOH_RS02470, FJOH_RS02475, FJOH_RS02480, FJOH_RS02485, FJOH_RS02490, FJOH_RS02495 -> Mixed, incl. Short-chain dehydrogenase/reductase, conserved site, and Dimeric alpha-beta barrel
FJOH_RS22110, FJOH_RS22115, FJOH_RS22120, FJOH_RS22125, FJOH_RS22130 -> Cyclic phosphodiesterase, and KR domain
ybeY, FJOH_RS05875, FJOH_RS24015, FJOH_RS25165, FJOH_RS25220 -> Rhodanese Homology Domain, and Manganese/iron superoxide dismutase
FJOH_RS00340, FJOH_RS03035, FJOH_RS04650, FJOH_RS04655, FJOH_RS04660, FJOH_RS04665, FJOH_RS04670, FJOH_RS04675, FJOH_RS04680, FJOH_RS04685, FJOH_RS04690, FJOH_RS04695, FJOH_RS09500, FJOH_RS09505, FJOH_RS09510, FJOH_RS09525, FJOH_RS09530, FJOH_RS09535, FJOH_RS09540, FJOH_RS09545, FJOH_RS13275, FJOH_RS13280, FJOH_RS13695, FJOH_RS13700, FJOH_RS14150, FJOH_RS15870, FJOH_RS15875, FJOH_RS15880, FJOH_RS15885, FJOH_RS15890 -> Mixed, incl. Ankyrin repeat, and Y4bN, peptidase domain
FJOH_RS00340, FJOH_RS03035, FJOH_RS04650, FJOH_RS04655, FJOH_RS04660, FJOH_RS04665, FJOH_RS04670, FJOH_RS04675, FJOH_RS04680, FJOH_RS04685, FJOH_RS04690, FJOH_RS04695, FJOH_RS09535, FJOH_RS13275, FJOH_RS13280, FJOH_RS13695, FJOH_RS13700, FJOH_RS14150, FJOH_RS15870, FJOH_RS15875, FJOH_RS15880, FJOH_RS15885, FJOH_RS15890 -> Mixed, incl. Ankyrin repeat, and Y4bN, peptidase domain
FJOH_RS00340, FJOH_RS03035, FJOH_RS09535, FJOH_RS13275, FJOH_RS13280, FJOH_RS13695, FJOH_RS13700, FJOH_RS14150, FJOH_RS15870, FJOH_RS15875, FJOH_RS15880, FJOH_RS15885, FJOH_RS15890 -> Mixed, incl. Y4bN, peptidase domain, and Evasion of host immune response
FJOH_RS00340, FJOH_RS03035, FJOH_RS13695, FJOH_RS13700, FJOH_RS14150 -> Ankyrin repeat, and Y4bN, peptidase domain
FJOH_RS15870, FJOH_RS15875, FJOH_RS15880, FJOH_RS15885, FJOH_RS15890 -> Mixed, incl. Y4bN, peptidase domain, and Ubiquitin-like modifier activating enzyme activity
FJOH_RS04650, FJOH_RS04655, FJOH_RS04660, FJOH_RS04665, FJOH_RS04670, FJOH_RS04675, FJOH_RS04680, FJOH_RS04685, FJOH_RS04690, FJOH_RS04695 -> Mixed, incl. Ankyrin repeat, and Integrin alpha, N-terminal
FJOH_RS04675, FJOH_RS04680, FJOH_RS04685, FJOH_RS04690, FJOH_RS04695 -> Ankyrin repeat, and Integrin alpha, N-terminal
FJOH_RS04650, FJOH_RS04655, FJOH_RS04660, FJOH_RS04665, FJOH_RS04670 -> Mixed, incl. SMI1 / KNR4 family
